Organism: Nocardioides piscis. Proteins placed by automatic annotation (unreviewed entries).

Sub-pathway: L-threonine from L-aspartate
Step 1 of 5: aspartate kinase (EC 2.7.2.4). Genes: G7071_03730 (A0A6G7YCY7)
  L-aspartate + ATP = 4-phospho-L-aspartate + ADP [RHEA:23776]
Step 3 of 5: homoserine dehydrogenase (EC 1.1.1.3). Genes: G7071_11065 (A0A6G7YGG4)
  L-homoserine + NAD(+) = L-aspartate 4-semialdehyde + NADH + H(+) [RHEA:15757]
  L-homoserine + NADP(+) = L-aspartate 4-semialdehyde + NADPH + H(+) [RHEA:15761]
Step 4 of 5: homoserine kinase (EC 2.7.1.39). Genes: thrB (G7071_11075, A0A6G7YG78)
  L-homoserine + ATP = O-phospho-L-homoserine + ADP + H(+) [RHEA:13985]
Step 5 of 5: threonine synthase (EC 4.2.3.1). Genes: G7071_11070 (A0A6G7YGH7)
  O-phospho-L-homoserine + H2O = L-threonine + phosphate [RHEA:10840]

Pathway: L-threonine biosynthesis (amino-acid biosynthesis) in Nocardioides piscis.
